Organism: Homo sapiens

Components:
- WARS1 (Tryptophan--tRNA ligase, cytoplasmic, UniProt P23381)
- LINGO1 (Leucine-rich repeat and immunoglobulin-like domain-containing nogo receptor-interacting protein 1, UniProt Q96FE5)
- LMAN2L (VIP36-like protein, UniProt Q9H0V9)

hu.MAP: huMAP3_10373.1
Evidence: machine learning method evidence used in automatic assertion (ECO:0008004)

Complex: Predicted complex LINGO1-LMAN2L-WARS1
Complex Portal accession: CPX-16293